L-lysine degradation via saccharopine pathway in Candidatus Protochlamydia amoebophila UWE25

Class: Amino-acid degradation. Proteins placed by automatic annotation (unreviewed entries).

Sub-pathway: glutaryl-CoA from L-lysine
Step 6 of 6: dihydrolipoyllysine-residue succinyltransferase (EC 2.3.1.61). Genes: PC_RS05255 (A0A2P9HAK4)
  N(6)-[(R)-dihydrolipoyl]-L-lysyl-[protein] + succinyl-CoA = N(6)-[(R)-S(8)-succinyldihydrolipoyl]-L-lysyl-[protein] + CoA [RHEA:15213]
